L-proline biosynthesis in Dokdonella koreensis DS-123

Class: Amino-acid biosynthesis. Proteins placed by automatic annotation (unreviewed entries).

Sub-pathway: L-glutamate 5-semialdehyde from L-glutamate
Step 1 of 2: glutamate 5-kinase (EC 2.7.2.11). Genes: proB (I596_973, A0A160DTQ9)
  L-glutamate + ATP = L-glutamyl 5-phosphate + ADP [RHEA:14877]
Step 2 of 2: glutamate-5-semialdehyde dehydrogenase (EC 1.2.1.41). Genes: proA (I596_974, A0A160DSE7)
  L-glutamate 5-semialdehyde + phosphate + NADP(+) = L-glutamyl 5-phosphate + NADPH + H(+) [RHEA:19541]

Sub-pathway: L-proline from L-glutamate 5-semialdehyde
Step 1 of 1: pyrroline-5-carboxylate reductase (EC 1.5.1.2). Genes: proC (I596_705, A0A160DS97)
  L-proline + NADP(+) = (S)-1-pyrroline-5-carboxylate + NADPH + 2 H(+) [RHEA:14109]
  L-proline + NAD(+) = (S)-1-pyrroline-5-carboxylate + NADH + 2 H(+) [RHEA:14105]
